Biotin biosynthesis in Marinagarivorans cellulosilyticus GE09

Genome GCF_021655555.1 (Gammaproteobacteria); 7 of 8 orthologous groups present.

- UbiE, Ubiquinone/menaquinone biosynthesis C-methylase UbiE/MenG (COG2226): MARGE09_RS00485 (WP_236985385.1, 258 aa), MARGE09_RS03810 (WP_236986030.1, 249 aa), MARGE09_RS05285 (WP_236986304.1, 253 aa), MARGE09_RS06785 (WP_236986585.1, 326 aa), MARGE09_RS10745 (WP_236981805.1, 272 aa), MARGE09_RS11145 (WP_236981933.1, 530 aa), MARGE09_RS12495 (WP_236982379.1, 266 aa), MARGE09_RS12735 (WP_236982457.1, 290 aa), MARGE09_RS13455 (WP_236982665.1, 196 aa), MARGE09_RS15145 (WP_236983241.1, 242 aa), MARGE09_RS16765 (WP_236983861.1, 232 aa), MARGE09_RS18135 (WP_236984398.1, 231 aa), MARGE09_RS20820 (WP_236985098.1, 255 aa)
- CypX, Cytochrome P450 (COG2124; EC 1.14.14.46): MARGE09_RS07950 (WP_236986799.1, 479 aa)
- BioF, 7-keto-8-aminopelargonate synthetase (COG0156; EC 2.3.1.47): MARGE09_RS11140 (WP_236987358.1, 399 aa)
- BioA, Adenosylmethionine-8-amino-7-oxononanoate aminotransferase (COG0161; EC 2.6.1.62): MARGE09_RS14110 (WP_236982887.1, 434 aa)
- BioD, Dethiobiotin synthetase (COG0132; EC 6.3.3.3): MARGE09_RS11150 (WP_236981935.1, 232 aa)
- BioB, Biotin synthase (COG0502; EC 2.8.1.6): MARGE09_RS11135 (WP_236981931.1, 351 aa)
- BirA2, Biotin-protein ligase (COG0340; EC 6.3.4.15): MARGE09_RS01625 (WP_236985626.1, 321 aa)
Not found in this genome: BioW (COG1424)
